Organism: Streptomyces fodineus. Proteins placed by automatic annotation (unreviewed entries).

Sub-pathway: L-tryptophan from chorismate
Step 1 of 5: anthranilate synthase (EC 4.1.3.27). Genes: trpE (BFF78_30965, A0A1D7YPB4)
  chorismate + L-glutamine = anthranilate + pyruvate + L-glutamate + H(+) [RHEA:21732]
Step 2 of 5: anthranilate phosphoribosyltransferase (EC 2.4.2.18). Genes: trpD (BFF78_30450, A0A1D7YPC6)
  N-(5-phospho-beta-D-ribosyl)anthranilate + diphosphate = 5-phospho-alpha-D-ribose 1-diphosphate + anthranilate [RHEA:11768]
Step 3 of 5: phosphoribosylanthranilate isomerase (EC 5.3.1.24); 1-(5-phosphoribosyl)-5-[(5-phosphoribosylamino)methylideneamino]imidazole-4-carboxamide isomerase (EC 5.3.1.16). Genes: priA (BFF78_30925, A0A1D7YH58)
  N-(5-phospho-beta-D-ribosyl)anthranilate = 1-(2-carboxyphenylamino)-1-deoxy-D-ribulose 5-phosphate [RHEA:21540]
  1-(5-phospho-beta-D-ribosyl)-5-[(5-phospho-beta-D-ribosylamino)methylideneamino]imidazole-4-carboxamide = 5-[(5-phospho-1-deoxy-D-ribulos-1-ylimino)methylamino]-1-(5-phospho-beta-D-ribosyl)imidazole-4-carboxamide [RHEA:15469]
Step 4 of 5: indole-3-glycerol-phosphate synthase (EC 4.1.1.48). Genes: trpC (BFF78_30985, A0A1D7YH90)
  1-(2-carboxyphenylamino)-1-deoxy-D-ribulose 5-phosphate + H(+) = (1S,2R)-1-C-(indol-3-yl)glycerol 3-phosphate + CO2 + H2O [RHEA:23476]
Step 5 of 5: tryptophan synthase (EC 4.2.1.20). Genes: trpB (BFF78_30990, A0A1D7YH16), trpA (BFF78_30995, A0A1D7YH74)
  (1S,2R)-1-C-(indol-3-yl)glycerol 3-phosphate + L-serine = D-glyceraldehyde 3-phosphate + L-tryptophan + H2O [RHEA:10532]

Pathway: L-tryptophan biosynthesis (amino-acid biosynthesis) in Streptomyces fodineus.
